A KEGG organism pathway
Organism: Nautilia profundicola (Prokaryotes > Bacteria > Campylobacterota > Nautilia)
The steps and any description are KEGG's general ones. This genome's genes are matched to them by orthology.

[Reaction sequence 1]
(1) GDP-mannose => GDP-4-dehydro-6-deoxy-D-mannose. GDP-mannose <=> GDP-4-dehydro-6-deoxy-D-mannose + H2O (R00888, EC 4.2.1.47). Catalysed by GDPmannose 4,6-dehydratase: gmd (NAMH_1668).
(2) GDP-4-dehydro-6-deoxy-D-mannose => GDP-L-fucose. GDP-L-fucose + NADP+ <=> GDP-4-dehydro-6-deoxy-D-mannose + NADPH + H+ (R05692, EC 1.1.1.271). Catalysed by GDP-L-fucose synthase: NAMH_1667.

[Reaction sequence 2 (genes listed for only part of it)]
(1) UDP-N-acetyl-alpha-D-glucosamine => UDP-2-acetamido-2,6-dideoxy-beta-L-arabino-hexos-4-ulose. UDP-N-acetyl-alpha-D-glucosamine <=> UDP-2-acetamido-2,6-dideoxy-beta-L-arabino-hexos-4-ulose + H2O (R09697, EC 4.2.1.115). Catalysed by UDP-N-acetylglucosamine 4,6-dehydratase: NAMH_1609.
(2) UDP-2-acetamido-2,6-dideoxy-beta-L-arabino-hexos-4-ulose => UDP-4-amino-4,6-dideoxy-N-acetyl-beta-L-altrosamine. Reaction R09825. No gene is listed for this step.
(3) UDP-4-amino-4,6-dideoxy-N-acetyl-beta-L-altrosamine => UDP-2,4-bis(acetamido)-2,4,6-trideoxy-beta-L-altropyranose. Reaction R09842. No gene is listed for this step.
(4) UDP-2,4-bis(acetamido)-2,4,6-trideoxy-beta-L-altropyranose => 2,4-Bis(acetamido)-2,4,6-trideoxy-beta-L-altropyranose. UDP-2,4-bis(acetamido)-2,4,6-trideoxy-beta-L-altropyranose + H2O <=> 2,4-Bis(acetamido)-2,4,6-trideoxy-beta-L-altropyranose + UDP (R09834, EC 3.6.1.57). Catalysed by UDP-2,4-diacetamido-2,4,6-trideoxy-beta-L-altropyranose hydrolase: NAMH_1602.
(5) 2,4-Bis(acetamido)-2,4,6-trideoxy-beta-L-altropyranose => Pseudaminic acid. 2,4-Bis(acetamido)-2,4,6-trideoxy-beta-L-altropyranose + Phosphoenolpyruvate + H2O <=> Pseudaminic acid + Orthophosphate (R09841, EC 2.5.1.97). Catalysed by pseudaminic acid synthase: NAMH_1595.
(6) Pseudaminic acid => CMP-pseudaminic acid. Pseudaminic acid + CTP <=> CMP-pseudaminic acid + Diphosphate (R09843, EC 2.7.7.81). Catalysed by pseudaminic acid cytidylyltransferase: NAMH_1607.

[Further reactions]
UDP-glucose => UDP-glucuronate. UDP-glucose + H2O + 2 NAD+ <=> UDP-glucuronate + 2 NADH + 2 H+ (R00286, EC 1.1.1.22). Catalysed by UDPglucose 6-dehydrogenase: NAMH_1674.
D-Mannose 1-phosphate <=> GDP-mannose. GTP + D-Mannose 1-phosphate <=> Diphosphate + GDP-mannose (R00885, EC 2.7.7.13). Catalysed by mannose-1-phosphate guanylyltransferase: NAMH_1670.
D-Glucose 1-phosphate <=> UDP-glucose. UTP + D-Glucose 1-phosphate <=> Diphosphate + UDP-glucose (R00289, EC 2.7.7.9). Catalysed by UTP--glucose-1-phosphate uridylyltransferase: galU (NAMH_1586).
N-Acetyl-alpha-D-glucosamine 1-phosphate => UDP-N-acetyl-alpha-D-glucosamine. UTP + N-Acetyl-alpha-D-glucosamine 1-phosphate <=> Diphosphate + UDP-N-acetyl-alpha-D-glucosamine (R00416, EC 2.7.7.23). Catalysed by bifunctional UDP-N-acetylglucosamine pyrophosphorylase / glucosamine-1-phosphate N-acetyltransferase: NAMH_1163.

[Other genes on the map]
galE (NAMH_1678): UDP-glucose 4-epimerase [K01784; EC 5.1.3.2]
NAMH_1671: NAD-dependent epimerase/dehydratase family protein [K08679; EC 5.1.3.6]

This pathway is O-Antigen nucleotide sugar biosynthesis - Nautilia profundicola.
KEGG pathway nam00541
Class: Metabolism > Glycan biosynthesis and metabolism

[Modules complete in this genome]
CMP-KDO biosynthesis, ribulose-5P => CMP-KDO (M00063)
ADP-LDmanHep biosynthesis, sedoheptulose-7P => ADP-LDmanHep (M00064)
GDP-L-Fuc biosynthesis, GDP-Man => GDP-L-Fuc (M01016)
